protein > folding > immunophilins (IMM) > FKBPs
Chlamydomonas reinhardtii, MapMan bin assignment (MapMan 3, JGI v5.5)

Identifier: 29.6.3.1
Parent bin: protein > folding > immunophilins (IMM)

Genes assigned to this bin (2):
- CHLRE_12g534700v5 (uncharacterized protein)
- CHLRE_10g454250v5 (uncharacterized protein)
